Organism: Pandoraea nosoerga. Proteins placed by automatic annotation (unreviewed entries).

Sub-pathway: FMN from riboflavin (ATP route)
Step 1 of 1: riboflavin kinase (EC 2.7.1.26); FAD synthase (EC 2.7.7.2). Genes: PNO31109_03499 (A0A5E4WYP0)
  riboflavin + ATP = FMN + ADP + H(+) [RHEA:14357]
  FMN + ATP + H(+) = FAD + diphosphate [RHEA:17237]

Pathway: FMN biosynthesis (cofactor biosynthesis) in Pandoraea nosoerga.
